MapMan bin: Protein modification > lipidation > Cys-linked S-acylation
Species: Chenopodium quinoa
Database: MapMan bin assignment (MapMan store resource 546)
Identifier: 18.3.3
Parent bin: Protein modification > lipidation
Child terms with annotated genes: Protein modification > lipidation > Cys-linked S-acylation > group-A protein S-acyltransferase activities (10); Protein modification > lipidation > Cys-linked S-acylation > group-B protein S-acyltransferase activities (8); Protein modification > lipidation > Cys-linked S-acylation > group-C protein S-acyltransferase activities (7); Protein modification > lipidation > Cys-linked S-acylation > protein S-acyltransferase (PAT17) (1); Protein modification > lipidation > Cys-linked S-acylation > protein S-acyltransferase (PAT23/24) (4); Protein modification > lipidation > Cys-linked S-acylation > acyl-protein thioesterase (APT) (10); Protein modification > lipidation > Cys-linked S-acylation > palmitoyl-protein thioesterase (PPT) (3)

Protein modification > lipidation > Cys-linked S-acylation > group-A protein S-acyltransferase activities (10):
- aur62003641-ra
- aur62017951-ra
- aur62029435-ra
- aur62026674-ra
- aur62018441-ra
- aur62020991-ra
- aur62018442-ra
- aur62020992-ra
- aur62040581-ra
- aur62003392-ra

Protein modification > lipidation > Cys-linked S-acylation > group-B protein S-acyltransferase activities (8):
- aur62009591-ra
- aur62022662-ra
- aur62015207-ra
- aur62042386-ra
- aur62004548-ra
- aur62001805-ra
- aur62013637-ra
- aur62017670-ra

Protein modification > lipidation > Cys-linked S-acylation > group-C protein S-acyltransferase activities (7):
- aur62011766-ra
- aur62017847-ra
- aur62003533-ra
- aur62032848-ra
- aur62035154-ra
- aur62042590-ra
- aur62005856-ra

Protein modification > lipidation > Cys-linked S-acylation > protein S-acyltransferase (PAT17) (1):
aur62000904-ra

Protein modification > lipidation > Cys-linked S-acylation > protein S-acyltransferase (PAT23/24) (4):
- aur62020007-ra
- aur62030907-ra
- aur62011227-ra
- aur62027066-ra

Protein modification > lipidation > Cys-linked S-acylation > acyl-protein thioesterase (APT) (10):
- aur62033458-ra
- aur62018335-ra
- aur62029061-ra
- aur62011076-ra
- aur62030663-ra
- aur62026188-ra
- aur62011571-ra
- aur62016388-ra
- aur62024884-ra
- aur62042226-ra

Protein modification > lipidation > Cys-linked S-acylation > palmitoyl-protein thioesterase (PPT) (3):
- aur62007128-ra
- aur62018891-ra
- aur62018892-ra
